Organism: Cucumis sativus L.
Source: MapMan bin assignment (PLAZA 5.0)

Genes assigned to this bin (1):
- CsaV3_3G017590

MapMan bin: Cellular respiration > oxidative phosphorylation > NADH dehydrogenase complex > non-core modules > alpha subcomplex > component NDUFA5
Identifier: 2.4.1.4.1.4
Parent bin: Cellular respiration > oxidative phosphorylation > NADH dehydrogenase complex > non-core modules > alpha subcomplex
